L-serine biosynthesis in Segatella hominis

Class: Amino-acid biosynthesis. Proteins placed by automatic annotation (unreviewed entries).

Sub-pathway: L-serine from 3-phospho-D-glycerate
Step 2 of 3: phosphoserine transaminase (EC 2.6.1.52). Genes: serC (EXN75_08410, A0A4Y8VKS4)
  O-phospho-L-serine + 2-oxoglutarate = 3-phosphooxypyruvate + L-glutamate [RHEA:14329]
  4-(phosphooxy)-L-threonine + 2-oxoglutarate = (R)-3-hydroxy-2-oxo-4-phosphooxybutanoate + L-glutamate [RHEA:16573]
